# Base excision repair - Acropora millepora
KEGG pathway amil03410
Organism: Acropora millepora (Eukaryotes > Animals > other Eumetazoa > Cnidarians)
The steps and any description are KEGG's general ones. This genome's genes are matched to them by orthology.
Class: Genetic Information Processing > Replication and repair

Genes
  114956406: DNA polymerase epsilon catalytic subunit A-like [K02324; EC 2.7.7.7]
  114966981: DNA polymerase epsilon subunit 2-like [K02325; EC 2.7.7.7]
  114961123: DNA polymerase epsilon subunit 3-like [K02326; EC 2.7.7.7]
  114958533: DNA polymerase delta catalytic subunit-like [K02327; EC 2.7.7.7]
  114959448: DNA polymerase delta subunit 2-like [K02328]
  122964824: DNA polymerase delta subunit 2-like [K02328]
  114972200: DNA polymerase beta-like [K02330; EC 2.7.7.7, 4.2.99.-]
  114959374: DNA polymerase subunit gamma-1-like [K02332; EC 2.7.7.7]
  114977154: uncharacterized protein LOC114977154 [K02333]
  114977105: DNA polymerase delta subunit 3-like [K03504]
  114976315: DNA polymerase delta subunit 4-like [K03505]
  114964851: DNA polymerase epsilon subunit 4-like [K03506; EC 2.7.7.7]
  114959607: LOW QUALITY PROTEIN: DNA polymerase lambda-like [K03512; EC 2.7.7.7, 4.2.99.-]
  114967770: adenine DNA glycosylase-like [K03575; EC 3.2.2.31]
  114957533: uracil-DNA glycosylase-like [K03648; EC 3.2.2.27]
  114976605: uracil-DNA glycosylase-like [K03648; EC 3.2.2.27]
  114956700: DNA-3-methyladenine glycosylase-like [K03652; EC 3.2.2.21]
  114966435: LOW QUALITY PROTEIN: N-glycosylase\/DNA lyase-like [K03660; EC 3.2.2.-, 4.2.99.18]
  114976164: flap endonuclease 1-like [K04799; EC 3.1.-.-]
  114948621: proliferating cell nuclear antigen-like [K04802]
  114953664: uncharacterized protein LOC114953664 [K07759; EC 3.2.1.143]
  114955060: poly(ADP-ribose) glycohydrolase-like isoform X1 [K07759; EC 3.2.1.143]
  114960182: polynucleotide 3'-phosphatase ZDP-like isoform X1 [K08073; EC 3.1.3.32, 2.7.1.78]
  114970502: endonuclease 8-like 1 [K10567; EC 3.2.2.-, 4.2.99.18]
  122952972: endonuclease 8-like 1 [K10567; EC 3.2.2.-, 4.2.99.18]
  114956663: DNA ligase 1-like isoform X1 [K10747; EC 6.5.1.1, 6.5.1.6, 6.5.1.7]
  122964488: DNA ligase 1-like isoform X1 [K10747; EC 6.5.1.1, 6.5.1.6, 6.5.1.7]
  114966919: replication factor C subunit 1-like [K10754]
  114955417: LOW QUALITY PROTEIN: replication factor C subunit 4-like [K10755]
  114958141: replication factor C subunit 2-like [K10755]
  114955388: replication factor C subunit 3-like [K10756]
  114976842: replication factor C subunit 5-like [K10756]
  114958151: LOW QUALITY PROTEIN: probable endonuclease 4 [K10771; EC 3.1.11.2]
  114975188: exodeoxyribonuclease-like [K10771; EC 3.1.11.2]
  122956388: probable endonuclease 4 [K10771; EC 3.1.11.2]
  122956439: LOW QUALITY PROTEIN: probable endonuclease 4 [K10771; EC 3.1.11.2]
  114959289: endonuclease III-like protein 1 [K10773; EC 3.2.2.-, 4.2.99.18]
  114971210: DNA ligase 3-like isoform X1 [K10776; EC 6.5.1.1]
  114952623: poly [ADP-ribose] polymerase 2-like [K10798, K28005; EC 2.4.2.-, 2.4.2.30]
  114954937: poly [ADP-ribose] polymerase 2-A-like [K10798; EC 2.4.2.-]
  114962558: protein mono-ADP-ribosyltransferase PARP4-like isoform X1 [K10798; EC 2.4.2.-]
  114953017: single-strand selective monofunctional uracil DNA glycosylase-like [K10800; EC 3.2.2.-]
  114965276: methyl-CpG-binding domain protein 4-like [K10801; EC 3.2.2.-]
  114954002: DNA repair protein XRCC1-like [K10803]
  114958609: uncharacterized protein LOC114958609 isoform X1 [K10803]
  114975688: tyrosyl-DNA phosphodiesterase 1-like isoform X1 [K10862; EC 3.1.4.-]
  114956323: ADP-ribose glycohydrolase ARH3-like [K11687; EC 3.2.1.143]
  114953672: G\/T mismatch-specific thymine DNA glycosylase-like [K20813; EC 3.2.2.29]
  114975711: poly [ADP-ribose] polymerase 1-like isoform X1 [K24070; EC 2.4.2.30]
